Selenoamino acid metabolism

Organism: Gallus gallus
Source: Reactome R-GGA-2408522; GO: obsolete selenocysteine metabolic process (GO:0016259)

Inferred computationally, by protein orthology, from the curated human pathway; names of forms and residue numbers follow that pathway's proteins.

Part of: Amino acid and derivative metabolism
Contains the pathways:
- Selenocysteine synthesis
- Metabolism of ingested MeSeO2H into MeSeH
- Metabolism of ingested SeMet, Sec, MeSec into H2Se

Evidence (PubMed): 20812787

Members (sub-pathways included) (4): MAT1A, SCLY, SEPHS3, TXNRD1